# Redox homeostasis > glutathione-based redox regulation > glutathione S-transferase activities > class theta glutathione S-transferase

Organism: Selaginella moellendorffii
Source: MapMan bin assignment (PLAZA 5.0)

Genes assigned to this bin (3):
- SMO367G0767
- SMO367G1248
- SMO367G0945

Identifier: 10.3.3.2
Parent bin: Redox homeostasis > glutathione-based redox regulation > glutathione S-transferase activities
